Valine, leucine and isoleucine degradation - Chlamydia psittaci 6BC
KEGG pathway chb00280
Organism: Chlamydia psittaci 6BC (Prokaryotes > Bacteria > Chlamydiota > Chlamydia)
The steps and any description are KEGG's general ones. This genome's genes are matched to them by orthology.
Class: Metabolism > Amino acid metabolism

[Reactions]
* 4-Methyl-2-oxopentanoate + Thiamin diphosphate => 3-Methyl-1-hydroxybutyl-ThPP. 4-Methyl-2-oxopentanoate + Thiamin diphosphate <=> 3-Methyl-1-hydroxybutyl-ThPP + CO2 (R07601, EC 1.2.4.4). Catalysed by 2-oxoisovalerate dehydrogenase E1 component: G5O_0359.
* 3-Methyl-1-hydroxybutyl-ThPP + Enzyme N6-(lipoyl)lysine <=> [Dihydrolipoyllysine-residue (2-methylpropanoyl)transferase] S-(3-methylbutanoyl)dihydrolipoyllysine + Thiamin diphosphate (R07602, EC 1.2.4.4). Catalysed by 2-oxoisovalerate dehydrogenase E1 component: G5O_0359.
* Enzyme N6-(dihydrolipoyl)lysine => Enzyme N6-(lipoyl)lysine. Enzyme N6-(dihydrolipoyl)lysine + NAD+ <=> Enzyme N6-(lipoyl)lysine + NADH + H+ (R07618, EC 1.8.1.4). Catalysed by dihydrolipoyl dehydrogenase: lpdA (G5O_0982).
* L-Leucine <=> 4-Methyl-2-oxopentanoate. L-Leucine + H2O + NAD+ <=> 4-Methyl-2-oxopentanoate + Ammonia + NADH + H+ (R01088, EC 1.4.1.9). Catalysed by leucine dehydrogenase: G5O_0887.
* 3-Methyl-2-oxobutanoic acid + Thiamin diphosphate => 2-Methyl-1-hydroxypropyl-ThPP. 3-Methyl-2-oxobutanoic acid + Thiamin diphosphate <=> 2-Methyl-1-hydroxypropyl-ThPP + CO2 (R07599, EC 1.2.4.4). Catalysed by 2-oxoisovalerate dehydrogenase E1 component: G5O_0359.
* 2-Methyl-1-hydroxypropyl-ThPP + Enzyme N6-(lipoyl)lysine <=> [Dihydrolipoyllysine-residue (2-methylpropanoyl)transferase] S-(2-methylpropanoyl)dihydrolipoyllysine + Thiamin diphosphate (R07600, EC 1.2.4.4). Catalysed by 2-oxoisovalerate dehydrogenase E1 component: G5O_0359.
* (S)-3-Methyl-2-oxopentanoic acid + Thiamin diphosphate => 2-Methyl-1-hydroxybutyl-ThPP. (S)-3-Methyl-2-oxopentanoic acid + Thiamin diphosphate <=> 2-Methyl-1-hydroxybutyl-ThPP + CO2 (R07603, EC 1.2.4.4). Catalysed by 2-oxoisovalerate dehydrogenase E1 component: G5O_0359.
* Enzyme N6-(lipoyl)lysine + 2-Methyl-1-hydroxybutyl-ThPP => [Dihydrolipoyllysine-residue (2-methylpropanoyl)transferase] S-(2-methylbutanoyl)dihydrolipoyllysine + Thiamin diphosphate. 2-Methyl-1-hydroxybutyl-ThPP + Enzyme N6-(lipoyl)lysine <=> [Dihydrolipoyllysine-residue (2-methylpropanoyl)transferase] S-(2-methylbutanoyl)dihydrolipoyllysine + Thiamin diphosphate (R07604, EC 1.2.4.4). Catalysed by 2-oxoisovalerate dehydrogenase E1 component: G5O_0359.
* L-Valine <=> 3-Methyl-2-oxobutanoic acid. L-Valine + H2O + NAD+ <=> 3-Methyl-2-oxobutanoic acid + Ammonia + NADH + H+ (R01434, EC 1.4.1.9). Catalysed by leucine dehydrogenase: G5O_0887.
